Pathway: Arginine and proline metabolism - Chamaesiphon minutus
KEGG pathway cmp00330
Organism: Chamaesiphon minutus (Prokaryotes > Bacteria > Cyanobacteriota > Chamaesiphon)
Projected from a reference pathway through KEGG orthologs, so not all of it need apply to this organism.
Class: Metabolism > Amino acid metabolism

## Proline biosynthesis, glutamate => proline (module M00015, complete in this genome)
(1) L-Glutamate => L-Glutamyl 5-phosphate. ATP + L-Glutamate <=> ADP + L-Glutamyl 5-phosphate (R00239, EC 2.7.2.11). Catalysed by glutamate 5-kinase: Cha6605_2689.
(2) L-Glutamyl 5-phosphate => L-Glutamate 5-semialdehyde. L-Glutamate 5-semialdehyde + Orthophosphate + NADP+ <=> L-Glutamyl 5-phosphate + NADPH + H+ (R03313, EC 1.2.1.41). Catalysed by glutamate-5-semialdehyde dehydrogenase: Cha6605_4180, Cha6605_3725.
(3) L-Glutamate 5-semialdehyde <=> (S)-1-Pyrroline-5-carboxylate. L-Glutamate 5-semialdehyde <=> (S)-1-Pyrroline-5-carboxylate + H2O (R03314). Non-enzymatic.
(4) (S)-1-Pyrroline-5-carboxylate <=> L-Proline. L-Proline + NADP+ <=> (S)-1-Pyrroline-5-carboxylate + NADPH + H+ (R01251, EC 1.5.1.2). Catalysed by pyrroline-5-carboxylate reductase: Cha6605_5517.

## GABA biosynthesis, eukaryotes, putrescine => GABA (module M00135, complete in this genome)
(1) Putrescine => N-Acetylputrescine. Reaction R01156. No gene is listed for this step.
(2) N-Acetylputrescine => N4-Acetylaminobutanal. N-Acetylputrescine + H2O + Oxygen <=> N4-Acetylaminobutanal + Ammonia + Hydrogen peroxide (R04025, EC 1.4.3.4). Catalysed by monoamine oxidase: Cha6605_2921.
(3) N4-Acetylaminobutanal => 4-Acetamidobutanoate. N4-Acetylaminobutanal + NAD+ + H2O <=> 4-Acetamidobutanoate + NADH + H+ (R05050, EC 1.2.1.3). Catalysed by aldehyde dehydrogenase (NAD+): Cha6605_3084.
(4) 4-Acetamidobutanoate => 4-Aminobutanoate. Reaction R01987. No gene is listed for this step.

## Proline degradation, proline => glutamate (module M00970, complete in this genome)
(1) L-Proline => (S)-1-Pyrroline-5-carboxylate. L-Proline + Quinone <=> (S)-1-Pyrroline-5-carboxylate + Hydroquinone (R01253, EC 1.5.5.2). Catalysed by RHH-type transcriptional regulator, proline utilization regulon repressor / proline dehydrogenase / delta 1-pyrroline-5-carboxylate dehydrogenase: Cha6605_5097.
(2) (S)-1-Pyrroline-5-carboxylate <=> L-Glutamate 5-semialdehyde. L-Glutamate 5-semialdehyde <=> (S)-1-Pyrroline-5-carboxylate + H2O (R03314). Non-enzymatic.
(3) L-Glutamate 5-semialdehyde => L-Glutamate. L-Glutamate 5-semialdehyde + NADP+ + H2O <=> L-Glutamate + NADPH + H+ (R13148, EC 1.2.1.88). Catalysed by RHH-type transcriptional regulator, proline utilization regulon repressor / proline dehydrogenase / delta 1-pyrroline-5-carboxylate dehydrogenase: Cha6605_5097.

## Polyamine biosynthesis, arginine => agmatine => putrescine => spermidine (module M00133, partly present)
(1) L-Arginine => Agmatine. L-Arginine <=> Agmatine + CO2 (R00566, EC 4.1.1.19). Catalysed by arginine decarboxylase: Cha6605_5272.
(2) Agmatine => Putrescine. Agmatine + H2O <=> Putrescine + Urea (R01157, EC 3.5.3.11). Catalysed by agmatinase: Cha6605_3250.
(3) New starting compound: S-Adenosyl-L-methionine => S-Adenosylmethioninamine. Reaction R00178. No gene is listed for this step.
(4) S-Adenosylmethioninamine + Putrescine => Spermidine. Reaction R01920. No gene is listed for this step.

## Further reactions
- (S)-1-Pyrroline-5-carboxylate <=> L-Proline. L-Proline + NAD+ <=> (S)-1-Pyrroline-5-carboxylate + NADH + H+ (R01248, EC 1.5.1.2). Catalysed by pyrroline-5-carboxylate reductase: Cha6605_5517.
- L-Arginine => L-Ornithine. L-Arginine + 2 H2O <=> L-Ornithine + CO2 + 2 Ammonia (R13308, EC 3.5.3.27). Catalysed by arginine dihydrolase / ornithine cyclodeaminase: Cha6605_4523.
- 4-Guanidinobutanamide => 4-Guanidinobutanoate. 4-Guanidinobutanamide + H2O <=> 4-Guanidinobutanoate + Ammonia (R03180, EC 3.5.1.4). Catalysed by amidase: Cha6605_0401, Cha6605_5914.
- 4-Aminobutyraldehyde => 4-Aminobutanoate. 4-Aminobutyraldehyde + NADP+ + H2O <=> 4-Aminobutanoate + NADPH + H+ (R01986, EC 1.2.1.3). Catalysed by aldehyde dehydrogenase (NAD+): Cha6605_3084.
- 4-Aminobutyraldehyde => 4-Aminobutanoate. 4-Aminobutyraldehyde + NAD+ + H2O <=> 4-Aminobutanoate + NADH + H+ (R02549, EC 1.2.1.3). Catalysed by aldehyde dehydrogenase (NAD+): Cha6605_3084.
- Putrescine => N-Acetylputrescine. Acetyl-CoA + Putrescine <=> CoA + N-Acetylputrescine (R01154, EC 2.3.1.57). Catalysed by diamine N-acetyltransferase: Cha6605_2231, Cha6605_2434.
- Carboxyspermidine => Spermidine. Carboxyspermidine <=> Spermidine + CO2 (R09081, EC 4.1.1.96). Catalysed by carboxynorspermidine decarboxylase: Cha6605_4314.
- N1-[(S)-3-amino-3-carboxypropyl]agmatine => N1-(3-Aminopropyl)agmatine. N1-[(S)-3-amino-3-carboxypropyl]agmatine <=> N1-(3-Aminopropyl)agmatine + CO2 (R13284, EC 4.1.1.127). Catalysed by carboxyaminopropylagmatine decarboxylase: Cha6605_4314.
- Creatinine <=> Creatine. Creatinine + H2O <=> Creatine (R01884, EC 3.5.2.10). Catalysed by creatinine amidohydrolase: Cha6605_5367.
- L-Glutamate 5-semialdehyde => L-Glutamate. L-Glutamate 5-semialdehyde + NAD+ + H2O <=> L-Glutamate + NADH + H+ (R00245, EC 1.2.1.88). Catalysed by RHH-type transcriptional regulator, proline utilization regulon repressor / proline dehydrogenase / delta 1-pyrroline-5-carboxylate dehydrogenase: Cha6605_5097.
- (S)-1-Pyrroline-5-carboxylate => L-Glutamate. (S)-1-Pyrroline-5-carboxylate + NAD+ + 2 H2O <=> L-Glutamate + NADH + H+ (R00707, EC 1.2.1.88). Catalysed by RHH-type transcriptional regulator, proline utilization regulon repressor / proline dehydrogenase / delta 1-pyrroline-5-carboxylate dehydrogenase: Cha6605_5097.
- L-1-Pyrroline-3-hydroxy-5-carboxylate => Hydroxyproline. Hydroxyproline + NAD+ <=> L-1-Pyrroline-3-hydroxy-5-carboxylate + NADH + H+ (R03291, EC 1.5.1.2). Catalysed by pyrroline-5-carboxylate reductase: Cha6605_5517.
- L-1-Pyrroline-3-hydroxy-5-carboxylate => Hydroxyproline. Hydroxyproline + NADP+ <=> L-1-Pyrroline-3-hydroxy-5-carboxylate + NADPH + H+ (R03293, EC 1.5.1.2). Catalysed by pyrroline-5-carboxylate reductase: Cha6605_5517.
- L-4-Hydroxyglutamate semialdehyde => L-erythro-4-Hydroxyglutamate. L-erythro-4-Hydroxyglutamate + NADH + H+ <=> L-4-Hydroxyglutamate semialdehyde + NAD+ + H2O (R05051, EC 1.2.1.88). Catalysed by RHH-type transcriptional regulator, proline utilization regulon repressor / proline dehydrogenase / delta 1-pyrroline-5-carboxylate dehydrogenase: Cha6605_5097.
- L-erythro-4-Hydroxyglutamate => (4R)-4-Hydroxy-2-oxoglutarate. L-erythro-4-Hydroxyglutamate + 2-Oxoglutarate <=> (4R)-4-Hydroxy-2-oxoglutarate + L-Glutamate (R05052, EC 2.6.1.1). Catalysed by aspartate aminotransferase: Cha6605_0125.
- L-1-Pyrroline-3-hydroxy-5-carboxylate => L-erythro-4-Hydroxyglutamate. L-1-Pyrroline-3-hydroxy-5-carboxylate + NAD+ + 2 H2O <=> L-erythro-4-Hydroxyglutamate + NADH + H+ (R04444, EC 1.2.1.88). Catalysed by RHH-type transcriptional regulator, proline utilization regulon repressor / proline dehydrogenase / delta 1-pyrroline-5-carboxylate dehydrogenase: Cha6605_5097.
- L-1-Pyrroline-3-hydroxy-5-carboxylate => L-erythro-4-Hydroxyglutamate. L-1-Pyrroline-3-hydroxy-5-carboxylate + NADP+ + 2 H2O <=> L-erythro-4-Hydroxyglutamate + NADPH + H+ (R04445, EC 1.2.1.88). Catalysed by RHH-type transcriptional regulator, proline utilization regulon repressor / proline dehydrogenase / delta 1-pyrroline-5-carboxylate dehydrogenase: Cha6605_5097.
- L-Ornithine <=> L-Proline. L-Ornithine <=> L-Proline + Ammonia (R00671, EC 4.3.1.12). Catalysed by arginine dihydrolase / ornithine cyclodeaminase: Cha6605_4523.
- Peptide => L-Proline. Peptide + H2O <=> L-Proline + Peptide (R00135, EC 3.4.11.5). Catalysed by proline iminopeptidase: Cha6605_1051.
- Carboxynorspermidine => Norspermidine. Carboxynorspermidine <=> Norspermidine + CO2 (R09082, EC 4.1.1.96). Catalysed by carboxynorspermidine decarboxylase: Cha6605_4314.

## Compounds on the reference map, across all species
Peptide; S-Adenosyl-L-methionine; Pyruvate; L-Glutamate; Glyoxylate; L-Arginine; L-Ornithine; Urea; Putrescine; L-Proline; Agmatine; Sarcosine; p-Coumaroyl-CoA; Creatine; Spermidine; 4-Aminobutanoate; Feruloyl-CoA; 5-Aminopentanoate; N-Carbamoylputrescine; L-Aspartate 4-semialdehyde; Nitric oxide; 4-Aminobutyraldehyde; Guanidinoacetate; Spermine; D-Proline; Creatinine; Homocarnosine; 1,3-Diaminopropane; 4-Guanidinobutanoate; N-Carbamoylsarcosine; 5-Amino-2-oxopentanoic acid; S-Adenosylmethioninamine; Hydroxyproline; L-Glutamate 5-semialdehyde; N-Acetyl-L-glutamate 5-semialdehyde; Nopaline; Phosphocreatine; N-Methylhydantoin; 4-Guanidinobutanal; N-Acetylputrescine; 4-Acetamidobutanoate; 4-Guanidinobutanamide; Phosphoguanidinoacetate; L-Glutamyl 5-phosphate; N2-Succinyl-L-arginine; Norspermidine; N2-Succinyl-L-ornithine; 1-Pyrroline-2-carboxylate; 5-Guanidino-2-oxopentanoate; (S)-1-Pyrroline-5-carboxylate; Octopine; L-1-Pyrroline-3-hydroxy-5-carboxylate; trans-3-Hydroxy-L-proline; N-Succinyl-L-glutamate; N-Succinyl-L-glutamate 5-semialdehyde; N(omega)-Hydroxyarginine; N4-Acetylaminobutanal; L-4-Hydroxyglutamate semialdehyde; L-Arginine phosphate; (4R)-4-Hydroxy-2-oxoglutarate; L-erythro-4-Hydroxyglutamate; Feruloylputrescine; gamma-L-Glutamylputrescine; gamma-Glutamyl-gamma-aminobutyraldehyde; 4-(L-gamma-Glutamylamino)butanoate; Carboxyspermidine; Carboxynorspermidine; p-Coumaroylputrescine; cis-3-Hydroxy-L-proline; N1-(3-Aminopropyl)agmatine; N1-[(S)-3-amino-3-carboxypropyl]agmatine

## Modules complete in this genome
- GABA biosynthesis, eukaryotes, putrescine => GABA (M00135)
- Proline biosynthesis, glutamate => proline (M00015)
- Proline degradation, proline => glutamate (M00970)

## Related pathways
- Citrate cycle (TCA cycle); Arginine biosynthesis; Alanine, aspartate and glutamate metabolism; Glycine, serine and threonine metabolism; Cysteine and methionine metabolism; Lysine degradation; beta-Alanine metabolism; D-Amino acid metabolism; Glutathione metabolism; Glyoxylate and dicarboxylate metabolism; Butanoate metabolism; Pantothenate and CoA biosynthesis
